Pathway: Nicotinate and nicotinamide metabolism - Salmo salar (Atlantic salmon)
KEGG pathway sasa00760
Organism: Salmo salar (Atlantic salmon) (Eukaryotes > Animals > Fishes > other Teleostei)
Genes are placed on KEGG's reference pathway by orthology. The organism may not use every step.
Class: Metabolism > Metabolism of cofactors and vitamins

[NAD biosynthesis, aspartate => quinolinate => NAD (module M00115, partly present)]
1. L-Aspartate => Iminoaspartate. L-Aspartate + NAD+ <=> Iminoaspartate + NADH + H+ (R07410, EC 1.4.1.21). Catalysed by aspartate dehydrogenase: 106591495, 106601950, 106606414. Alternatively: L-Aspartate + NADP+ <=> Iminoaspartate + NADPH + H+ (R07407, EC 1.4.1.21). Catalysed by aspartate dehydrogenase: 106591495, 106601950, 106606414.
2. Iminoaspartate => Quinolinate. Reaction R04292. No gene is listed for this step.
3. Quinolinate => Nicotinate D-ribonucleotide. Nicotinate D-ribonucleotide + Diphosphate + CO2 <=> Quinolinate + 5-Phospho-alpha-D-ribose 1-diphosphate (R03348, EC 2.4.2.19). Catalysed by nicotinate-nucleotide pyrophosphorylase (carboxylating): 106564934, 106588089, 106596120.
4. Nicotinate D-ribonucleotide <=> Deamino-NAD+. ATP + Nicotinate D-ribonucleotide <=> Diphosphate + Deamino-NAD+ (R03005, EC 2.7.7.1, 2.7.7.18). Catalysed by nicotinamide mononucleotide adenylyltransferase: nmnat1 (100194756), nmnat2 (106569066), nmnat3 (106599047), nmnat2 (106599437).
5. Deamino-NAD+ => NAD+. ATP + Deamino-NAD+ + L-Glutamine + H2O <=> AMP + Diphosphate + NAD+ + L-Glutamate (R00257, EC 6.3.5.1). Catalysed by NAD+ synthase (glutamine-hydrolysing): nadsyn1 (106562053).

[Further reactions]
* Nicotinate D-ribonucleotide <=> Nicotinate. Nicotinate D-ribonucleotide + Diphosphate + ADP + Orthophosphate <=> Nicotinate + 5-Phospho-alpha-D-ribose 1-diphosphate + ATP + H2O + H+ (R01724, EC 6.3.4.21). Catalysed by nicotinate phosphoribosyltransferase: naprt (106560401).
* Nicotinate D-ribonucleotide => Nicotinate D-ribonucleoside. Nicotinate D-ribonucleotide + H2O <=> Nicotinate D-ribonucleoside + Orthophosphate (R03346, EC 3.1.3.5). Catalysed by 5'-nucleotidase: 5ntc (100194911), 5nt1a (100306802), 106561018, 106571658, nt5c2a (106576691), nt5m (106579015), 106580683, 106580708, 106585206, nt5c2b (106588647), 106588790, 106589086, 106608203, 106608205, 106610886; 5'-nucleotidase: 106565054, nt5e (106571277), nt5e (106607699).
* Nicotinate D-ribonucleoside <=> Nicotinate. Nicotinate D-ribonucleoside + Orthophosphate <=> Nicotinate + alpha-D-Ribose 1-phosphate + H+ (R02295, EC 2.4.2.1). Catalysed by purine-nucleoside phosphorylase: 106561105, 106562242, 106565393, 106569594, pnp6 (106573753), 106578021, 106583311, pnp4b (106605471), 106608992.
* Nicotinate D-ribonucleoside => Nicotinate D-ribonucleotide. Nicotinate D-ribonucleotide + ADP <=> Nicotinate D-ribonucleoside + ATP (R03347, EC 2.7.1.173). Catalysed by nicotinamide/nicotinate riboside kinase: mibp2 (106562430), NRK2 (106569611), NRK2 (106587668), NRK2 (106613676).
* Deamino-NAD+ => Nicotinate D-ribonucleotide. Deamino-NAD+ + H2O <=> AMP + Nicotinate D-ribonucleotide (R03004, EC 3.6.1.22, 3.6.1.9). Catalysed by ectonucleotide pyrophosphatase/phosphodiesterase family member 1/3: enpp3 (100380852), enpp1 (106571209), 106588363; NAD+ diphosphatase: nudt13 (106578979), nudt12 (106587037).
* NAD+ => Nicotinamide. NAD+ + H2O <=> Nicotinamide + ADP-ribose (R00102, EC 3.2.2.6). Catalysed by ADP-ribosyl cyclase 1: 106590199, 106590200; NAD(+) hydrolase SARM1: 106581032, 106612856.
* Nicotinamide => 1-Methylnicotinamide. S-Adenosyl-L-methionine + Nicotinamide + H+ <=> S-Adenosyl-L-homocysteine + 1-Methylnicotinamide (R01269, EC 2.1.1.1). Catalysed by nicotinamide N-methyltransferase: zgc:64002 (100286563).
* 1-Methylnicotinamide => N1-Methyl-4-pyridone-5-carboxamide. 1-Methylnicotinamide + Oxygen + H2O <=> N1-Methyl-4-pyridone-5-carboxamide + Hydrogen peroxide + H+ (R04085, EC 1.2.3.1). Catalysed by aldehyde oxidase: aox5 (106574294), aox6 (106575224).
* 1-Methylnicotinamide => N1-Methyl-2-pyridone-5-carboxamide. 1-Methylnicotinamide + Oxygen + H2O <=> N1-Methyl-2-pyridone-5-carboxamide + Hydrogen peroxide + H+ (R08408, EC 1.2.3.1). Catalysed by aldehyde oxidase: aox5, aox6.
* NAD+ => Nicotinamide D-ribonucleotide. NAD+ + H2O <=> AMP + Nicotinamide D-ribonucleotide (R00103, EC 3.6.1.22, 3.6.1.9). Catalysed by ectonucleotide pyrophosphatase/phosphodiesterase family member 1/3: enpp3, enpp1, 106588363; NAD+ diphosphatase: nudt13, nudt12.
* Nicotinamide D-ribonucleotide <=> NAD+. ATP + Nicotinamide D-ribonucleotide <=> Diphosphate + NAD+ (R00137, EC 2.7.7.1, 2.7.7.18). Catalysed by nicotinamide mononucleotide adenylyltransferase: nmnat1, nmnat2, nmnat3.
* NAD+ => NADP+. ATP + NAD+ <=> ADP + NADP+ (R00104, EC 2.7.1.23). Catalysed by NAD+ kinase: nadka (100380731), nadk2 (106563865), nadkb (106569596), 106571998.
* NADP+ => Nicotinamide. NADP+ + Nicotinate <=> Nicotinamide + Nicotinic acid adenine dinucleotide phosphate (R00119, EC 2.4.99.20). Catalysed by ADP-ribosyl cyclase 1: 106590199, 106590200.
* NAD+ => Nicotinamide. NAD+ + Histone N6-acetyl-L-lysine + H2O <=> Nicotinamide + Histone-L-lysine + O-Acetyl-ADP-ribose + H+ (R10633, EC 2.3.1.286). Catalysed by NAD-dependent protein deacetylase sirtuin 1: sirt1 (106576833), 106604510; NAD-dependent protein deacetylase sirtuin 2: sirt2 (100380582); NAD-dependent protein deacetylase sirtuin 3: si:dkey-103i16.6 (106561415), 106587827, SIRT3 (106592787); NAD-dependent protein deacetylase/lipoamidase sirtuin 4: sirt4 (106565355); NAD-dependent protein deacetylase sirtuin 5: 106560408, 106569266, sirt5 (106584069), SIRT5 (106599723); NAD-dependent protein deacetylase sirtuin 6: sirt6 (106600013); NAD-dependent protein deacetylase sirtuin 7: 106571917, 106591833.
* NAD+ => Nicotinamide. NAD+ + Protein N6-acetyl-L-lysine + H2O <=> Nicotinamide + Protein lysine + O-Acetyl-ADP-ribose + H+ (R10634, EC 2.3.1.286). Catalysed by NAD-dependent protein deacetylase sirtuin 1: sirt1, 106604510; NAD-dependent protein deacetylase sirtuin 2: sirt2; NAD-dependent protein deacetylase sirtuin 3: si:dkey-103i16.6, 106587827, SIRT3; NAD-dependent protein deacetylase/lipoamidase sirtuin 4: sirt4; NAD-dependent protein deacetylase sirtuin 5: 106560408, 106569266, sirt5, SIRT5; NAD-dependent protein deacetylase sirtuin 6: sirt6; NAD-dependent protein deacetylase sirtuin 7: 106571917, 106591833.
* NAD+ <=> NADP+. NADPH + NAD+ + H+ <=> NADP+ + NADH + H+ (R13176, EC 7.1.1.1). Catalysed by proton-translocating NAD(P)+ transhydrogenase: 106562460, nnt2 (106562504), nnt (106568155).
* Nicotinamide D-ribonucleotide <=> Nicotinamide. Nicotinamide D-ribonucleotide + Diphosphate <=> Nicotinamide + 5-Phospho-alpha-D-ribose 1-diphosphate (R01271, EC 2.4.2.12). Catalysed by nicotinamide phosphoribosyltransferase: nampt (100380855), nampt (106561705), nampt2 (106565851), 106609207.
* Nicotinamide D-ribonucleotide => Nicotinamide-beta-riboside. Nicotinamide D-ribonucleotide + H2O <=> Nicotinamide-beta-riboside + Orthophosphate (R02323, EC 3.1.3.5). Catalysed by 5'-nucleotidase: 5ntc, 5nt1a, 106561018, 106571658, nt5c2a, nt5m, 106580683, 106580708, 106585206, nt5c2b, 106588790, 106589086, 106608203, 106608205, 106610886; 5'-nucleotidase: 106565054, nt5e.
* Nicotinamide-beta-riboside <=> Nicotinamide. Nicotinamide-beta-riboside + Orthophosphate <=> Nicotinamide + alpha-D-Ribose 1-phosphate (R02294, EC 2.4.2.1). Catalysed by purine-nucleoside phosphorylase: 106561105, 106562242, 106565393, 106569594, pnp6, 106578021, 106583311, pnp4b, 106608992.
* Nicotinamide-beta-riboside => Nicotinamide D-ribonucleotide. ATP + Nicotinamide-beta-riboside <=> ADP + Nicotinamide D-ribonucleotide (R02324, EC 2.7.1.22). Catalysed by nicotinamide/nicotinate riboside kinase: mibp2, NRK2.

[Modules complete in this genome]
* NAD biosynthesis, tryptophan => quinolinate => NAD (M00912)
